Organism: Salipiger abyssi. Proteins placed by automatic annotation (unreviewed entries).

Sub-pathway: acetyl-CoA from acetate
Step 1 of 2: acetate kinase (EC 2.7.2.1). Genes: ackA (Ga0080574_TMP3545, A0A1P8UWV4)
  acetate + ATP = acetyl phosphate + ADP [RHEA:11352]

Pathway: acetyl-CoA biosynthesis (metabolic intermediate biosynthesis) in Salipiger abyssi.
